Organism: Chlamydomonas reinhardtii
Source: MapMan bin assignment (PLAZA 5.0)

Genes assigned to this bin (1):
- CHLRE_16g654992v5 (uncharacterized protein)

MapMan bin: RNA processing > RNA modification > tRNA methylation > tRNA adenosine-methyltransferase (TRM13)
Identifier: 16.5.7.12
Parent bin: RNA processing > RNA modification > tRNA methylation
